Organism: Setaria viridis
Source: MapMan bin assignment (PLAZA 5.0)

Genes assigned to this bin (2):
- LOC117845068 (xylose isomerase)
- LOC117846294 (xylose isomerase)

MapMan bin: Enzyme classification > EC_5 isomerases > EC_5.3 intramolecular oxidoreductase
Identifier: 50.5.3
Parent bin: Enzyme classification > EC_5 isomerases
